Organism: Haematospirillum jordaniae. Proteins placed by automatic annotation (unreviewed entries).

Sub-pathway: L-homocysteine from S-adenosyl-L-homocysteine
Step 1 of 1: adenosylhomocysteinase (EC 3.13.2.1). Genes: ahcY (AY555_02980, A0A143DGR9)
  S-adenosyl-L-homocysteine + H2O = L-homocysteine + adenosine [RHEA:21708]

Pathway: L-homocysteine biosynthesis (amino-acid biosynthesis) in Haematospirillum jordaniae.
